Lysine biosynthesis II

Organism: Gossypium raimondii
Source: Plant Reactome R-GRA-1119283; GO: obsolete L-lysine biosynthetic process via diaminopimelate and L-2-acetamido-6-oxoheptanedioate (GO:0033360)

Inferred computationally, by protein orthology, from the curated rice pathway; names of forms and residue numbers follow that pathway's proteins.

Parent pathway: Amino acid biosynthesis

Steps, following the curated links (steps without a link are placed after those that make their inputs):

(1) aspartate kinase
Equation: L-Asp + ATP -> L-aspartyl-4-phosphate + ADP
Takes place in: cytosol
Catalyst: aspartate kinase, aspartate kinase activity (EC 2.7.2.4)
Where:
  L-Asp = L-aspartate(1-)
  L-aspartyl-4-phosphate = 4-phospho-L-aspartic acid
  aspartate kinase = any of Homologues of aspartokinase (LOC_OS03G63330.1), LOC105792764
  Homologues of aspartokinase (LOC_OS03G63330.1) = any of LOC105798012, LOC105770068
Next: step 2
Leads on, in another pathway, to: aspartate-semialdehyde dehydrogenase plastidic (in Lysine biosynthesis VI)

(2) aspartate-semialdehyde dehydrogenase
Equation: L-aspartyl-4-phosphate + NADPH + H+ -> L-aspartate-semialdehyde + NADP+ + Pi
Takes place in: cytosol
Catalyst: aspartate-semialdehyde dehydrogenase, aspartate-semialdehyde dehydrogenase (NADP+) activity (EC 1.2.1.11)
Where:
  L-aspartate-semialdehyde = L-aspartic 4-semialdehyde
  aspartate-semialdehyde dehydrogenase = any of LOC105783987, Homologues of semialdehyde dehydrogenase (LOC_OS03G55280.1)
  Homologues of semialdehyde dehydrogenase (LOC_OS03G55280.1) = any of LOC105783680, LOC105764404
Next: step 3
Leads on, in another pathway, to: homoserine dehydrogenase (in Homoserine biosynthesis)

(3) dihydrodipicolinate synthase
Equation: L-aspartate-semialdehyde + PYR -> L-2,3-dihydrodipicolinate + 2 H2O
Takes place in: cytosol
Catalyst: Homologues of dihydrodipicolinate synthase (LOC_OS04G48540.1), 4-hydroxy-tetrahydrodipicolinate synthase activity (EC 4.3.3.7)
Where:
  PYR = pyruvate
  L-2,3-dihydrodipicolinate = (S)-2,3-dihydrodipicolinic acid
  Homologues of dihydrodipicolinate synthase (LOC_OS04G48540.1) = any of LOC105763805, LOC105791629
Next: step 4
Leads on, in another pathway, to: dihydrodipicolinate reductase plastidic (in Lysine biosynthesis VI)

(4) dihydrodipicolinate reductase
Equation: L-2,3-dihydrodipicolinate + NAD(P)H + H+ -> tetrahydrodipicolinate + NAD(P)+
Takes place in: cytosol
Catalyst: dihydrodipicolinate reductase, 4-hydroxy-tetrahydrodipicolinate reductase activity (EC 1.17.1.8)
Where:
  NAD(P)H = any of NADH, NADPH
  tetrahydrodipicolinate = (S)-2,3,4,5-tetrahydrodipicolinate(2-)
  NAD(P)+ = any of NAD+, NADP+
  dihydrodipicolinate reductase = any of LOC105798503, LOC105783987, Homologues of dihydrodipicolinate reductase (LOC_OS02G24020.1), LOC105795443, Homologues of glyceraldehyde-3-phosphate dehydrogenase (LOC_OS04G40950.1), Homologues of glyceraldehyde-3-phosphate dehydrogenase (LOC_OS06G45590.1), Homologues of glyceraldehyde-3-phosphate dehydrogenase (LOC_OS08G03290.1)
  Homologues of dihydrodipicolinate reductase (LOC_OS02G24020.1) = any of B456_006G143300, LOC105761505, LOC105801031
  Homologues of glyceraldehyde-3-phosphate dehydrogenase (LOC_OS04G40950.1) = any of LOC105794541, LOC105802096, LOC105769401, LOC105779478, LOC105798416, LOC105802426
  Homologues of glyceraldehyde-3-phosphate dehydrogenase (LOC_OS06G45590.1) = any of LOC105782782, LOC105784583, LOC105761394
  Homologues of glyceraldehyde-3-phosphate dehydrogenase (LOC_OS08G03290.1) = any of LOC105794541, LOC105802096, LOC105769401, LOC105779478, LOC105798416, LOC105802426
Leads on, in another pathway, to: diaminopimelate aminotransferase plastidic (in Lysine biosynthesis VI)

(5) diaminopimelate decarboxylase
Equation: meso-diaminopimelate -> CO2 + L-Lys
Takes place in: cytosol
Catalyst: Homologues of pyridoxal-dependent decarboxylase protein (LOC_OS02G24354.1), diaminopimelate decarboxylase activity (EC 4.1.1.20)
Where:
  meso-diaminopimelate = meso-2,6-diaminopimelic acid
  L-Lys = L-lysinium(1+)
  Homologues of pyridoxal-dependent decarboxylase protein (LOC_OS02G24354.1) = any of LOC105783403, LOC105762872

Participating genes (24): B456_006G143300, LOC105761394, LOC105761505, LOC105762872, LOC105763805, LOC105764404, LOC105769401, LOC105770068, LOC105779478, LOC105782782, LOC105783403, LOC105783680, LOC105783987, LOC105784583, LOC105791629, LOC105792764, LOC105794541, LOC105795443, LOC105798012, LOC105798416, LOC105798503, LOC105801031, LOC105802096, LOC105802426